# Biosynthesis of various plant secondary metabolites - Echinicola vietnamensis
KEGG pathway evi00999
Organism: Echinicola vietnamensis (Prokaryotes > Bacteria > Bacteroidota > Echinicola)
Projected from a reference pathway through KEGG orthologs, so not all of it need apply to this organism.
Class: Metabolism > Biosynthesis of other secondary metabolites

Reactions
  L-Methionine => S-Adenosyl-L-methionine. Orthophosphate + Diphosphate + S-Adenosyl-L-methionine <=> ATP + L-Methionine + H2O (R00177, EC 2.5.1.6). Catalysed by S-adenosylmethionine synthetase: Echvi_0694.
  cis-beta-D-Glucosyl-2-hydroxycinnamate => cis-2-Hydroxycinnamate. cis-beta-D-Glucosyl-2-hydroxycinnamate + H2O <=> cis-2-Hydroxycinnamate + D-Glucose (R04998, EC 3.2.1.21). Catalysed by beta-glucosidase: Echvi_0398, Echvi_2491, Echvi_2675.
